Organism: Saccharum spontaneum
Source: MapMan bin assignment (PLAZA 5.0)

Genes assigned to this bin (2):
- Sspon.04G0032490-1C
- Sspon.04G0032490-2D

MapMan bin: Photosynthesis > photophosphorylation > photosystem II > PS-II complex > component PsbTn
Identifier: 1.1.1.2.10
Parent bin: Photosynthesis > photophosphorylation > photosystem II > PS-II complex
